Phosphatidylglycerol biosynthesis in Blumeria hordei DH14

Class: Phospholipid metabolism. Proteins placed by automatic annotation (unreviewed entries).

Sub-pathway: phosphatidylglycerol from CDP-diacylglycerol
Step 1 of 2: CDP-diacylglycerol--glycerol-3-phosphate 1-phosphatidyltransferase (EC 2.7.8.5). Genes: BGHDH14_bgh04631 (N1JB41)
  a CDP-1,2-diacyl-sn-glycerol + sn-glycerol 3-phosphate = a 1,2-diacyl-sn-glycero-3-phospho-(1'-sn-glycero-3'-phosphate) + CMP + H(+) [RHEA:12593]
